Organism: Cenchrus purpureus
Source: MapMan bin assignment (PLAZA 5.0)

Genes assigned to this bin (4):
GWHGAORA045638, GWHGAORA043845, GWHGAORA032515, GWHGAORA030731

MapMan bin: Cytoskeleton organisation > nuclear dynamics > nuclear shape determination > regulatory factor (SUN3/4/5)
Identifier: 20.4.3.4
Parent bin: Cytoskeleton organisation > nuclear dynamics > nuclear shape determination
